One subsystem of Gut microbiome atlas model msp_0411, a genome-scale metabolic model of unclassified Akkermansia (metagenomic species pangenome msp_0411): 4 reactions.
The model file names no subsystems; reactions are grouped by the subsystem or pathway that their identifiers have in BiGG, VMH, KEGG or MetaCyc, so a group may be only a fragment of its pathway.

- H2O + NAD + (R)-(+)-Citronellal => NADH + 2 H+ + Citronellate in the cytosol. rxn07876 (EC 1.2.1.-), no gene assigned.
- CoA + 7-Methyl-3-oxo-6-octenoyl-CoA => Acetyl-CoA + 5-Methylhex-4-enoyl-CoA in the cytosol. 7-methyl-3-oxo-6-octenoyl-CoA:acetyl-CoA C-acyltransferase (EC 2.3.1.16), no gene assigned.
- CoA + 5-Methyl-3-oxo-4-hexenoyl-CoA => Acetyl-CoA + Dimethylacryloyl-CoA in the cytosol. 3-methylcrotonyl-CoA:acetyl-CoA C-acyltransferase (EC 2.3.1.16), no gene assigned.
- H2O + NAD + (S)-(-)-Citronellal => NADH + 2 H+ + Citronellate in the cytosol. rxn07885 (EC 1.2.1.-), no gene assigned.

Subsystem: Geraniol degradation